CMP-3-deoxy-D-manno-octulosonate biosynthesis in Oryzomonas japonica

Class: Nucleotide-sugar biosynthesis. Proteins placed by automatic annotation (unreviewed entries).

Sub-pathway: CMP-3-deoxy-D-manno-octulosonate from 3-deoxy-D-manno-octulosonate and CTP
Step 1 of 1: 3-deoxy-manno-octulosonate cytidylyltransferase (EC 2.7.7.38). Genes: kdsB (F6V25_11510, A0A7J4ZPJ2)
  3-deoxy-alpha-D-manno-oct-2-ulosonate + CTP = CMP-3-deoxy-beta-D-manno-octulosonate + diphosphate [RHEA:23448]
